MapMan bin: Multi-process regulation > circadian clock system > evening element regulation > Evening Complex (EC) > component ELF3
Species: Erigeron canadensis
Database: MapMan bin assignment (PLAZA 5.0)
Identifier: 27.1.6.3.2
Parent bin: Multi-process regulation > circadian clock system > evening element regulation > Evening Complex (EC)

Genes assigned to this bin (2):
- ECA232G2066
- ECA233G1253
